# Protein modification > phosphorylation > protein tyrosine phosphatase (PTP) superfamily > PTP phosphatase (LMW)

Organism: Marchantia polymorpha
Source: MapMan bin assignment (PLAZA 5.0)

Genes assigned to this bin (2):
- Mapoly0056s0130
- Mapoly0054s0048

Identifier: 18.4.24.2
Parent bin: Protein modification > phosphorylation > protein tyrosine phosphatase (PTP) superfamily
